Organism: Neoehrlichia mikurensis, genome GCF_024299005.1 (Alphaproteobacteria); 1 of 23 orthologous groups of one pathway present.

- AroA, 5-enolpyruvylshikimate-3-phosphate synthase (COG0128; EC 2.5.1.19): LUA81_RS03075 (WP_218194260.1, 441 aa)
  3-phosphoshikimate + phosphoenolpyruvate = 5-O-(1-carboxyvinyl)-3-phosphoshikimate + phosphate
Not found in this genome: AroGA (COG2876), AroG1 (COG0722), AroG2 (COG3200), AroB (COG0337), AroD (COG0710), AroQ (COG0757), AroE (COG0169), AroK (COG0703), AroK2 (COG1685), AroC (COG0082), PheA (COG1605), AroH (COG4401), PheA2 (COG0077), TyrA (COG0287), TrpE (COG0147), PabA (COG0512), TrpD (COG0547), TrpF (COG0135), TrpC (COG0134), TrpA (COG0159), TrpB (COG0133), TrpB2 (COG1350)

Pathway or system: Aromatic amino acid biosynthesis.
